EMBL GEMs Ehrlichia minasensis UFMG EV: Threonine and Lysine Metabolism
Organism: Ehrlichia minasensis UFMG EV
9 reactions and 9 genes.
The model file names no subsystems; reactions are grouped by the subsystem or pathway that their identifiers have in BiGG, VMH, KEGG or MetaCyc, so a group may be only a fragment of its pathway.

1. Aspartate-semialdehyde dehydrogenase, EC 1.2.1.11
   L-Aspartate 4-semialdehyde + Nicotinamide adenine dinucleotide phosphate + Phosphate <-> 4-Phospho-L-aspartate + H+ + Nicotinamide adenine dinucleotide phosphate - reduced  (cytosol)
   Genes: WP_045171206.1

2. Aspartate kinase, EC 2.7.2.4
   L-Aspartate + ATP <-> 4-Phospho-L-aspartate + ADP  (cytosol)
   Genes: WP_045170870.1

3. Dihydrodipicolinate synthase
   L-Aspartate 4-semialdehyde + Pyruvate -> 2,3-Dihydrodipicolinate + H+ + 2 H2O  (cytosol)
   Genes: WP_045170610.1

4. Dihydrodipicolinate reductase (NADPH), EC 1.3.1.26
   2,3-Dihydrodipicolinate + H+ + Nicotinamide adenine dinucleotide phosphate - reduced -> Nicotinamide adenine dinucleotide phosphate + 2,3,4,5-Tetrahydrodipicolinate  (cytosol)
   Genes: WP_045171304.1

5. Tetrahydrodipicolinate succinylase, EC 2.3.1.117
   H2O + Succinyl-CoA + 2,3,4,5-Tetrahydrodipicolinate -> Coenzyme A + N-Succinyl-2-L-amino-6-oxoheptanedioate  (cytosol)
   Genes: WP_045171132.1

6. Succinyldiaminopimelate transaminase, EC 2.6.1.17
   2-Oxoglutarate + N-Succinyl-LL-2,6-diaminoheptanedioate <-> L-Glutamate + N-Succinyl-2-L-amino-6-oxoheptanedioate  (cytosol)
   Genes: WP_045170781.1

7. Succinyl-diaminopimelate desuccinylase, EC 3.5.1.18
   H2O + N-Succinyl-LL-2,6-diaminoheptanedioate -> LL-2,6-Diaminoheptanedioate + Succinate  (cytosol)
   Genes: WP_045171085.1

8. Diaminopimelate epimerase, EC 5.1.1.7
   LL-2,6-Diaminoheptanedioate <-> Meso-2,6-Diaminoheptanedioate  (cytosol)
   Genes: WP_045171230.1

9. Diaminopimelate decarboxylase, EC 4.1.1.20
   Meso-2,6-Diaminoheptanedioate + H+ -> CO2 + L-Lysine  (cytosol)
   Genes: WP_045171352.1